Folate Biosynthesis (SMP0447413)

Organism: Escherichia coli SE15
Category: Metabolite Pathway / Metabolic

Summary:
The biosynthesis of folic acid begins as a product of purine nucleotides de novo biosynthesis pathway. Purine nucleotides are involved in a reaction with water through a GTP cyclohydrolase 1 protein complex, resulting in a hydrogen ion, formic acid and 7,8-dihydroneopterin 3-triphosphate. The latter compound is dephosphorylated through a dihydroneopterin triphosphate pyrophosphohydrolase resulting in the release of a pyrophosphate, hydrogen ion and 7,8-dihydroneopterin 3-phosphate. The latter product reacts with water spontaneously resulting in the release of a phosphate and a 7,8 -dihydroneopterin. 7,8 -dihydroneopterin reacts with a dihydroneopterin aldolase, releasing a glycoaldehyde and 6-hydroxymethyl-7,9-dihydropterin. Continuing, 6-hydroxymethyl-7,9-dihydropterin is phosphorylated with a ATP-driven 6-hydroxymethyl-7,8-dihydropterin pyrophosphokinase resulting in a (2-amino-4-hydroxy-7,8-dihydropteridin-6-yl)methyl diphosphate. Chorismate is metabolized by reacting with L-glutamine through a 4-amino-4-deoxychorismate synthase resulting in L-glutamic acid and 4-amino-4-deoxychorismate. The latter product is then catalyzed via an aminodeoxychorismate lyase resulting in pyruvic acid, hydrogen ion and p-aminobenzoic acid. (2-amino-4-hydroxy-7,8-dihydropteridin-6-yl)methyl diphosphate and p-aminobenzoic acid react with the help of a dihydropteroate synthase resulting in pyrophosphate and 7,8-dihydropteroic acid. This compound then reacts with L-glutamic acid through an ATP driven bifunctional folylpolyglutamate synthease / dihydrofolate synthease resulting in a 7,8-dihydrofolate monoglutamate. 7,8-dihydrofolate monoglutamate is then reduced via a NADPH mediated dihydrofolate reductase resulting in a tetrahydrofate which will continue and become a metabolite of the folate pathway

Reactions among these elements:
1. 4-amino-4-deoxychorismate => Pyruvic acid + Hydrogen Ion + p-Aminobenzoic acid; enzyme:  aminodeoxychorismate lyase, aminodeoxychorismate lyase, aminodeoxychorismate lyase 
2. (2-amino-4-hydroxy-7,8-dihydropteridin-6-yl)methyl diphosphate + p-Aminobenzoic acid => Pyrophosphate + 7,8-Dihydropteroic acid; enzyme: dihydropteroate synthase
3. 7,8-Dihydroneopterin => Glycolaldehyde + 6-hydroxymethyl-7,8-dihydropterin; enzyme: dihydroneopterin aldolase
4. 7,8-dihydrofolate monoglutamate + Hydrogen Ion + NADPH => NADP + Tetrahydrofolic acid; enzyme: dihydrofolate reductase

Compounds and other labels in the diagram:
(2-amino-4-hydroxy-7,8-dihydropteridin-6-yl)methyl diphosphate; 4-amino-4-deoxychorismate; 6-hydroxymethyl-7,8-dihydropterin; 7,8-dihydrofolate monoglutamate; 7,8-Dihydroneopterin; 7,8-dihydroneopterin 3'-phosphate; 7,8-dihydroneopterin 3'-triphosphate; 7,8-Dihydropteroic acid; Chorismate; Formic acid; Glycolaldehyde; Guanosine triphosphate; L-Glutamic acid; L-Glutamine; Magnesium; NADP; NADPH; p-Aminobenzoic acid; Potassium; Pyruvic acid; Tetrahydrofolic acid

References:
PMID 1665332, PMID 8304099, PMID 9278503, PMID 1657895, PMID 1885548, PMID 9097040, PMID 8389741, PMID 16738553, PMID 1325970, PMID 8202364, PMID 8304179, PMID 1522070, PMID 2071583, PMID 1644759, PMID 8905232, PMID 6330050, PMID 8679677, PMID 6350604